Organism: Candidatus Weimeria bifida. Proteins placed by automatic annotation (unreviewed entries).

Member: aldose 1-epimerase (EC 5.1.3.3). Genes: FRC54_09385 (A0A6N7J0I0)
  alpha-D-glucose = beta-D-glucose [RHEA:10264]

Pathway: hexose metabolism (carbohydrate metabolism) in Candidatus Weimeria bifida.
